A KEGG organism pathway
Organism: Ralstonia mannitolilytica (Prokaryotes > Bacteria > Betaproteobacteria > Ralstonia)
Derived from the reference map by orthology, which does not show that the pathway is active here.
Only part of this genome's gene assignments is listed here.

## Reactions
- 2-Fluorobenzoate => 2-Fluorocyclohexadiene-cis,cis-1,2-diol-1-carboxylate. 2-Fluorobenzoate + NADH + H+ + Oxygen <=> 2-Fluorocyclohexadiene-cis,cis-1,2-diol-1-carboxylate + NAD+ (R08100, EC 1.14.12.10). Catalysed by benzoate/toluate 1,2-dioxygenase subunit alpha: TK49_11680; benzoate/toluate 1,2-dioxygenase subunit beta: TK49_11675; benzoate/toluate 1,2-dioxygenase reductase component: TK49_11670.
- 2-Fluorobenzoate => 6-Fluorocyclohexadiene-cis,cis-1,2-diol-1-carboxylate. 2-Fluorobenzoate + NADH + H+ + Oxygen <=> 6-Fluorocyclohexadiene-cis,cis-1,2-diol-1-carboxylate + NAD+ (R08101, EC 1.14.12.10). Catalysed by benzoate/toluate 1,2-dioxygenase subunit alpha: TK49_11680; benzoate/toluate 1,2-dioxygenase subunit beta: TK49_11675; benzoate/toluate 1,2-dioxygenase reductase component: TK49_11670.
- 3-Fluorocatechol => 2-Fluoro-cis,cis-muconate. 3-Fluorocatechol + Oxygen <=> 2-Fluoro-cis,cis-muconate (R08114, EC 1.13.11.1). Catalysed by catechol 1,2-dioxygenase: TK49_11685.
- 5-Fluoromuconolactone => 2-Maleylacetate. 5-Fluoromuconolactone + H2O <=> 2-Maleylacetate + Hydrofluoric acid (R08120, EC 3.1.1.45). Catalysed by carboxymethylenebutenolidase: TK49_14595.
- 4-Fluorocatechol => 3-Fluoro-cis,cis-muconate. 4-Fluorocatechol + Oxygen <=> 3-Fluoro-cis,cis-muconate (R08115, EC 1.13.11.1). Catalysed by catechol 1,2-dioxygenase: TK49_11685.
- 3-Fluoro-cis,cis-muconate <=> 4-Fluoromuconolactone (R08116, EC 5.5.1.1). Catalysed by muconate cycloisomerase: TK49_11695.
- 4-Fluoromuconolactone => 2-Maleylacetate. 4-Fluoromuconolactone + H2O <=> 2-Maleylacetate + Hydrofluoric acid (R08121, EC 3.1.1.45). Catalysed by carboxymethylenebutenolidase: TK49_14595.
- 3-Fluorobenzoate => 3-Fluorocyclohexadiene-cis,cis-1,2-diol-1-carboxylate. 3-Fluorobenzoate + NADH + Oxygen + H+ <=> 3-Fluorocyclohexadiene-cis,cis-1,2-diol-1-carboxylate + NAD+ (R08108, EC 1.14.12.10). Catalysed by benzoate/toluate 1,2-dioxygenase subunit alpha: TK49_11680; benzoate/toluate 1,2-dioxygenase subunit beta: TK49_11675; benzoate/toluate 1,2-dioxygenase reductase component: TK49_11670.
- 3-Fluorocyclohexadiene-cis,cis-1,2-diol-1-carboxylate => 3-Fluorocatechol. 3-Fluorocyclohexadiene-cis,cis-1,2-diol-1-carboxylate + NAD+ <=> 3-Fluorocatechol + NADH + CO2 + H+ (R08111, EC 1.3.1.25). Catalysed by dihydroxycyclohexadiene carboxylate dehydrogenase: benD (TK49_11665).
- 3-Fluorobenzoate => 5-Fluorocyclohexadiene-cis,cis-1,2-diol-1-carboxylate. 3-Fluorobenzoate + NADH + H+ + Oxygen <=> 5-Fluorocyclohexadiene-cis,cis-1,2-diol-1-carboxylate + NAD+ (R08109, EC 1.14.12.10). Catalysed by benzoate/toluate 1,2-dioxygenase subunit alpha: TK49_11680; benzoate/toluate 1,2-dioxygenase subunit beta: TK49_11675; benzoate/toluate 1,2-dioxygenase reductase component: TK49_11670.
- 5-Fluorocyclohexadiene-cis,cis-1,2-diol-1-carboxylate => 4-Fluorocatechol. 5-Fluorocyclohexadiene-cis,cis-1,2-diol-1-carboxylate + NAD+ <=> 4-Fluorocatechol + NADH + CO2 + H+ (R08112, EC 1.3.1.25). Catalysed by dihydroxycyclohexadiene carboxylate dehydrogenase: benD.
- 4-Fluorobenzoate => 4-Fluorocyclohexadiene-cis,cis-1,2-diol-1-carboxylate. 4-Fluorobenzoate + NADH + H+ + Oxygen <=> 4-Fluorocyclohexadiene-cis,cis-1,2-diol-1-carboxylate + NAD+ (R08110, EC 1.14.12.10). Catalysed by benzoate/toluate 1,2-dioxygenase subunit alpha: TK49_11680; benzoate/toluate 1,2-dioxygenase subunit beta: TK49_11675; benzoate/toluate 1,2-dioxygenase reductase component: TK49_11670.
- 4-Fluorocyclohexadiene-cis,cis-1,2-diol-1-carboxylate => 4-Fluorocatechol. 4-Fluorocyclohexadiene-cis,cis-1,2-diol-1-carboxylate + NAD+ <=> 4-Fluorocatechol + NADH + CO2 + H+ (R08113, EC 1.3.1.25). Catalysed by dihydroxycyclohexadiene carboxylate dehydrogenase: benD.

This pathway is Fluorobenzoate degradation - Ralstonia mannitolilytica.
KEGG pathway rmn00364
Class: Metabolism > Xenobiotics biodegradation and metabolism
